Protein translocation > endoplasmic reticulum > co-translational insertion system > SRP (signal recognition particle) complex > component SRP68
Calamus simplicifolius, MapMan bin assignment (PLAZA 5.0)

Identifier: 23.3.1.1.6
Parent bin: Protein translocation > endoplasmic reticulum > co-translational insertion system > SRP (signal recognition particle) complex

Genes assigned to this bin (1):
- CALSI_Maker00042694
